A KEGG organism pathway
Organism: Cutibacterium granulosum (Prokaryotes > Bacteria > Actinomycetota > Cutibacterium)
Genes are placed on KEGG's reference pathway by orthology. The organism may not use every step.

## Reactions
  Phosphatidate => CDP-diacylglycerol. CTP + Phosphatidate <=> Diphosphate + CDP-diacylglycerol (R01799, EC 2.7.7.41). Catalysed by phosphatidate cytidylyltransferase: cdsA (4412665_01098).
  1,2-Diacyl-sn-glycerol => Phosphatidate. ATP + 1,2-Diacyl-sn-glycerol <=> ADP + Phosphatidate (R02240, EC 2.7.1.107). Catalysed by diacylglycerol kinase (ATP): dagK (4412665_01274).
  sn-Glycero-3-phosphocholine => sn-Glycerol 3-phosphate + Choline. sn-Glycero-3-phosphocholine + H2O <=> Choline + sn-Glycerol 3-phosphate (R01030, EC 3.1.4.46). Catalysed by glycerophosphoryl diester phosphodiesterase: ugpQ_1 (4412665_00305), ugpQ_2 (4412665_01293).
  1-Acyl-sn-glycerol 3-phosphate => Phosphatidate. Phosphatidate + CoA <=> 1-Acyl-sn-glycerol 3-phosphate + Acyl-CoA (R02241, EC 2.3.1.51). Catalysed by 1-acyl-sn-glycerol-3-phosphate acyltransferase: plsC_2 (4412665_01802), 4412665_00354, 4412665_00632.
  sn-Glycerol 3-phosphate <=> Glycerone phosphate. sn-Glycerol 3-phosphate + FAD <=> Glycerone phosphate + FADH2 (R00848, EC 1.1.5.3). Catalysed by glycerol-3-phosphate dehydrogenase: glpA (4412665_00361); glycerol-3-phosphate dehydrogenase subunit B: glpB (4412665_00360); glycerol-3-phosphate dehydrogenase subunit C: glpC (4412665_00359).
  sn-Glycero-3-phosphoethanolamine => Ethanolamine + sn-Glycerol 3-phosphate. sn-Glycero-3-phosphoethanolamine + H2O <=> Ethanolamine + sn-Glycerol 3-phosphate (R01470, EC 3.1.4.46). Catalysed by glycerophosphoryl diester phosphodiesterase: ugpQ_1, ugpQ_2.
  CDP-diacylglycerol => Phosphatidylglycerophosphate. CDP-diacylglycerol + sn-Glycerol 3-phosphate <=> CMP + Phosphatidylglycerophosphate (R01801, EC 2.7.8.5). Catalysed by CDP-diacylglycerol---glycerol-3-phosphate 3-phosphatidyltransferase: pgsA2 (4412665_01202), pgsA_1 (4412665_01258).
  CDP-diacylglycerol + Phosphatidylglycerol => Cardiolipin. Phosphatidylglycerol + CDP-diacylglycerol <=> Cardiolipin + CMP (R02030, EC 2.7.8.41). Catalysed by cardiolipin synthase (CMP-forming): pgsA_2 (4412665_01261).

Name of this pathway: Glycerophospholipid metabolism - Cutibacterium granulosum
KEGG pathway cgrn00564
Class: Metabolism > Lipid metabolism
